Organism: Hornefia porci. Proteins placed by automatic annotation (unreviewed entries).

Other members. Genes: lspA (BHK98_04605, A0A1Q9JGP1)

Pathway: lipoprotein biosynthesis (signal peptide cleavage) (protein modification) in Hornefia porci.
